Peroxisomal fatty acid beta-oxidation in Microbotryum saponariae

Class: Lipid metabolism. Proteins placed by automatic annotation (unreviewed entries).

Member: acyl-CoA oxidase (EC 1.3.3.6). Genes: BZ3500_MVSOF-1268-A1-R1_CHR11-1G03206 (A0A2X0L7Z8), BZ3500_MVSOF-1268-A1-R1_CHR12-2G03711 (A0A2X0LHM4), BZ3500_MVSOF-1268-A1-R1_CHR10-1G02669 (A0A2X0LLV1)
  a 2,3-saturated acyl-CoA + O2 = a (2E)-enoyl-CoA + H2O2 [RHEA:38959]
